Phytoene biosynthesis in Amycolatopsis dendrobii

Class: Carotenoid biosynthesis. Proteins placed by automatic annotation (unreviewed entries).

Other members. Genes: hpnD (H4281_17350, A0A7W3VX92), H4281_11600 (A0A7W3ZAK1)
